Pathway: Phenylalanine, tyrosine and tryptophan biosynthesis - Kroppenstedtia pulmonis
KEGG pathway kpul00400
Organism: Kroppenstedtia pulmonis (Prokaryotes > Bacteria > Bacilli > Kroppenstedtia)
Derived from the reference map by orthology, which does not show that the pathway is active here.
Only part of this genome's gene assignments is listed here.
Class: Metabolism > Amino acid metabolism

[Shikimate pathway, phosphoenolpyruvate + erythrose-4P => chorismate (module M00022, complete in this genome)]
Step 1: Phosphoenolpyruvate + D-Erythrose 4-phosphate => 2-Dehydro-3-deoxy-D-arabino-heptonate 7-phosphate. Phosphoenolpyruvate + D-Erythrose 4-phosphate + H2O <=> 2-Dehydro-3-deoxy-D-arabino-heptonate 7-phosphate + Orthophosphate (R01826, EC 2.5.1.54). Catalysed by 3-deoxy-7-phosphoheptulonate synthase: aroF (GXN76_12340); 3-deoxy-7-phosphoheptulonate synthase / chorismate mutase: aroF (GXN76_12625).
Step 2: 2-Dehydro-3-deoxy-D-arabino-heptonate 7-phosphate => 3-Dehydroquinate. 2-Dehydro-3-deoxy-D-arabino-heptonate 7-phosphate <=> 3-Dehydroquinate + Orthophosphate (R03083, EC 4.2.3.4). Catalysed by 3-dehydroquinate synthase: aroB (GXN76_07480).
Step 3: 3-Dehydroquinate <=> 3-Dehydroshikimate. 3-Dehydroquinate <=> 3-Dehydroshikimate + H2O (R03084, EC 4.2.1.10). Catalysed by 3-dehydroquinate dehydratase II: aroQ (GXN76_06755).
Step 4: 3-Dehydroshikimate <=> Shikimate. Shikimate + NADP+ <=> 3-Dehydroshikimate + NADPH + H+ (R02413, EC 1.1.1.25). Catalysed by shikimate dehydrogenase: aroE (GXN76_11295).
Step 5: Shikimate => Shikimate 3-phosphate. Reaction R02412.
Step 6: Shikimate 3-phosphate <=> 5-O-(1-Carboxyvinyl)-3-phosphoshikimate. Phosphoenolpyruvate + Shikimate 3-phosphate <=> Orthophosphate + 5-O-(1-Carboxyvinyl)-3-phosphoshikimate (R03460, EC 2.5.1.19). Catalysed by 3-phosphoshikimate 1-carboxyvinyltransferase: aroA (GXN76_07530).
Step 7: 5-O-(1-Carboxyvinyl)-3-phosphoshikimate => Chorismate. 5-O-(1-Carboxyvinyl)-3-phosphoshikimate <=> Chorismate + Orthophosphate (R01714, EC 4.2.3.5). Catalysed by chorismate synthase: aroC (GXN76_07475).

[Phenylalanine biosynthesis, chorismate => phenylpyruvate => phenylalanine (module M00024, partly present)]
Step 1: Chorismate <=> Prephenate (R01715, EC 5.4.99.5). Catalysed by chorismate mutase: aroH (GXN76_07485); chorismate mutase: GXN76_06240; 3-deoxy-7-phosphoheptulonate synthase / chorismate mutase: aroF.
Step 2: Prephenate => Phenylpyruvate. Prephenate <=> Phenylpyruvate + H2O + CO2 (R01373, EC 4.2.1.51). Catalysed by prephenate dehydratase: pheA (GXN76_06260).
Step 3: Phenylpyruvate <=> L-Phenylalanine. Reaction R00694.

[Further reactions]
  Anthranilate <=> N-(5-Phospho-D-ribosyl)anthranilate. N-(5-Phospho-D-ribosyl)anthranilate + Diphosphate <=> Anthranilate + 5-Phospho-alpha-D-ribose 1-diphosphate (R01073, EC 2.4.2.18). Catalysed by anthranilate phosphoribosyltransferase: trpD (GXN76_07495).
  1-(2-Carboxyphenylamino)-1-deoxy-D-ribulose 5-phosphate <=> Indoleglycerol phosphate. 1-(2-Carboxyphenylamino)-1-deoxy-D-ribulose 5-phosphate <=> Indoleglycerol phosphate + CO2 + H2O (R03508, EC 4.1.1.48). Catalysed by indole-3-glycerol phosphate synthase: trpC (GXN76_07500).
  Indoleglycerol phosphate <=> L-Tryptophan. L-Serine + Indoleglycerol phosphate <=> L-Tryptophan + D-Glyceraldehyde 3-phosphate + H2O (R02722, EC 4.2.1.20). Catalysed by tryptophan synthase alpha chain: GXN76_07515; tryptophan synthase beta chain: trpB (GXN76_03095), trpB (GXN76_07510).
  L-Arogenate => L-Phenylalanine. L-Arogenate <=> L-Phenylalanine + H2O + CO2 (R00691, EC 4.2.1.51). Catalysed by prephenate dehydratase: pheA.
  Indoleglycerol phosphate <=> Indole. Indoleglycerol phosphate <=> Indole + D-Glyceraldehyde 3-phosphate (R02340, EC 4.2.1.20). Catalysed by tryptophan synthase alpha chain: GXN76_07515; tryptophan synthase beta chain: trpB.
  Indole => L-Tryptophan. L-Serine + Indole <=> L-Tryptophan + H2O (R00674, EC 4.2.1.20). Catalysed by tryptophan synthase alpha chain: GXN76_07515; tryptophan synthase beta chain: trpB.

[Modules complete in this genome]
  Shikimate pathway, phosphoenolpyruvate + erythrose-4P => chorismate (M00022)
